RNA biosynthesis > transcriptional regulation > bZIP  transcription factor superfamily > transcription factor (HY5)
Allium sativum, MapMan bin assignment (PLAZA 5.0)

Identifier: 15.5.4.3
Parent bin: RNA biosynthesis > transcriptional regulation > bZIP  transcription factor superfamily

Genes assigned to this bin (4):
- Asa8G00299
- Asa7G01379
- Asa8G00300
- Asa4G01089
